Glycolysis in Thalassovita litoralis

Class: Carbohydrate degradation. Proteins placed by automatic annotation (unreviewed entries).

Sub-pathway: D-glyceraldehyde 3-phosphate and glycerone phosphate from D-glucose
Step 2 of 4: glucose-6-phosphate isomerase (EC 5.3.1.9). Genes: pgi (SAMN06265173_102282, A0A521BC00)
  alpha-D-glucose 6-phosphate = beta-D-fructose 6-phosphate [RHEA:11816]
Step 4 of 4: fructose-bisphosphate aldolase (EC 4.1.2.13). Genes: SAMN06265173_10642 (A0A521CBU3)
  beta-D-fructose 1,6-bisphosphate = D-glyceraldehyde 3-phosphate + dihydroxyacetone phosphate [RHEA:14729]

Sub-pathway: D-glyceraldehyde 3-phosphate from glycerone phosphate
Step 1 of 1: triose-phosphate isomerase (EC 5.3.1.1). Genes: tpiA (SAMN06265173_13914, A0A521FQR3)
  D-glyceraldehyde 3-phosphate = dihydroxyacetone phosphate [RHEA:18585]

Sub-pathway: pyruvate from D-glyceraldehyde 3-phosphate
Step 2 of 5: phosphoglycerate kinase (EC 2.7.2.3). Genes: pgk (SAMN06265173_13523, A0A521FNZ9)
  (2R)-3-phosphoglycerate + ATP = (2R)-3-phospho-glyceroyl phosphate + ADP [RHEA:14801]
Step 3 of 5: phosphoglycerate mutase (2,3-diphosphoglycerate-dependent) (EC 5.4.2.11); phosphoglycerate mutase (2,3-diphosphoglycerate-independent) (EC 5.4.2.12). Genes: gpmI (SAMN06265173_101213, A0A521AJY6)
  (2R)-2-phosphoglycerate = (2R)-3-phosphoglycerate [RHEA:15901]
Step 4 of 5: phosphopyruvate hydratase (EC 4.2.1.11). Genes: eno (SAMN06265173_1291, A0A521FFQ4)
  (2R)-2-phosphoglycerate = phosphoenolpyruvate + H2O [RHEA:10164]
Step 5 of 5: pyruvate kinase (EC 2.7.1.40). Genes: SAMN06265173_106149 (A0A521CGW8)
  pyruvate + ATP = phosphoenolpyruvate + ADP + H(+) [RHEA:18157]

Not placed at a step:
Other members. Genes: SAMN06265173_13522 (A0A521FM51)
